L-kynurenine degradation in Pedobacter ginsenosidimutans

Class: Amino-acid degradation. Proteins placed by automatic annotation (unreviewed entries).

Sub-pathway: L-alanine and anthranilate from L-kynurenine
Step 1 of 1: kynureninase (EC 3.7.1.3). Genes: kynU (ASU31_23480, A0A0T5VKB6)
  3-hydroxy-L-kynurenine + H2O = 3-hydroxyanthranilate + L-alanine + H(+) [RHEA:25143]
  L-kynurenine + H2O = anthranilate + L-alanine + H(+) [RHEA:16813]
